Organism: Ligilactobacillus salivarius, genome GCF_900094615.1 (Bacilli); 21 of 21 orthologous groups of one pathway present.

- RpsA, Ribosomal protein S1 (COG0539): BQ1177_RS08630 (WP_160994650.1, 397 aa)
- RpsB, Ribosomal protein S2 (COG0052): BQ1177_RS07075 (WP_003699815.1, 265 aa)
- RpsC, Ribosomal protein S3 (COG0092): BQ1177_RS02540 (WP_003701310.1, 218 aa)
- RpsD, Ribosomal protein S4 or related protein (COG0522): BQ1177_RS00845 (WP_003703954.1, 201 aa)
- RpsE, Ribosomal protein S5 (COG0098): BQ1177_RS02485 (WP_003701326.1, 166 aa)
- RpsF, Ribosomal protein S6 (COG0360): BQ1177_RS04295 (WP_269148675.1, 98 aa)
- RpsG, Ribosomal protein S7 (COG0049): BQ1177_RS05330 (WP_003699701.1, 156 aa)
- RpsH, Ribosomal protein S8 (COG0096): BQ1177_RS02500 (WP_003701322.1, 132 aa)
- RpsI, Ribosomal protein S9 (COG0103): BQ1177_RS02405 (WP_044005288.1, 130 aa)
- RpsJ, Ribosomal protein S10 (COG0051): BQ1177_RS02575 (WP_004563872.1, 102 aa)
- RpsK, Ribosomal protein S11 (COG0100): BQ1177_RS02445 (WP_003701334.1, 128 aa)
- RpsL, Ribosomal protein S12 (COG0048): BQ1177_RS05325 (WP_003703807.1, 137 aa)
- RpsM, Ribosomal protein S13 (COG0099): BQ1177_RS02450 (WP_003701333.1, 121 aa)
- RpsN, Ribosomal protein S14 (COG0199): BQ1177_RS02505 (WP_003701320.1, 61 aa), BQ1177_RS09545 (WP_087118778.1, 89 aa)
- RpsO, Ribosomal protein S15P/S13E (COG0184): BQ1177_RS07700 (WP_003701713.1, 89 aa)
- RpsP, Ribosomal protein S16 (COG0228): BQ1177_RS07660 (WP_003699989.1, 91 aa)
- RpsQ, Ribosomal protein S17 (COG0186): BQ1177_RS02525 (WP_003701314.1, 88 aa)
- RpsR, Ribosomal protein S18 (COG0238): BQ1177_RS04305 (WP_003701427.1, 78 aa)
- RpsS, Ribosomal protein S19 (COG0185): BQ1177_RS02550 (WP_003705314.1, 93 aa)
- RpsT, Ribosomal protein S20 (COG0268): BQ1177_RS07695 (WP_003699999.1, 84 aa)
- RpsU, Ribosomal protein S21 (COG0828): BQ1177_RS08015 (WP_003694124.1, 61 aa)

Pathway or system: Ribosome 30S subunit.
